Organism: Bradyrhizobium ivorense. Proteins placed by automatic annotation (unreviewed entries).

Member: lipid IVA 3-deoxy-D-manno-octulosonic acid transferase (EC 2.4.99.12). Genes: waaA (CI1B_68730, A0A508TS54)
  lipid IVA (E. coli) + CMP-3-deoxy-beta-D-manno-octulosonate = alpha-Kdo-(2->6)-lipid IVA (E. coli) + CMP + H(+) [RHEA:28066]

Pathway: LPS core biosynthesis (bacterial outer membrane biogenesis) in Bradyrhizobium ivorense.
